Organism: Streptomyces paludis. Proteins placed by automatic annotation (unreviewed entries).

Other members. Genes: DVK44_33335 (A0A345I294)

Pathway: triacylglycerol biosynthesis (glycerolipid metabolism) in Streptomyces paludis.
